Protein biosynthesis > translation elongation > eEF1 aminoacyl-tRNA binding factor activity > aminoacyl-tRNA binding factor (eEF1A)
Lupinus albus, MapMan bin assignment (PLAZA 5.0)

Identifier: 17.5.1.1
Parent bin: Protein biosynthesis > translation elongation > eEF1 aminoacyl-tRNA binding factor activity

Genes assigned to this bin (7):
Lalb_Chr19g0129561 Lalb_Chr14g0362911 Lalb_Chr06g0174461 Lalb_Chr24g0403471 Lalb_Chr02g0158111 Lalb_Chr02g0141951 Lalb_Chr21g0317711
